Organism: Desulfoscipio gibsoniae DSM 7213. Proteins placed by automatic annotation (unreviewed entries).

Member: cysteine desulfurase (EC 2.8.1.7). Genes: iscS (Desgi_2685, R4KNH6)
  (sulfur carrier)-H + L-cysteine = (sulfur carrier)-SH + L-alanine [RHEA:43892]

Pathway: iron-sulfur cluster biosynthesis (cofactor biosynthesis) in Desulfoscipio gibsoniae DSM 7213.
